FMN biosynthesis in Desulfosporosinus hippei DSM 8344

Class: Cofactor biosynthesis. Proteins placed by automatic annotation (unreviewed entries).

Sub-pathway: FMN from riboflavin (ATP route)
Step 1 of 1: riboflavin kinase (EC 2.7.1.26); FAD synthase (EC 2.7.7.2). Genes: SAMN05443529_105166 (A0A1G7WKK9)
  riboflavin + ATP = FMN + ADP + H(+) [RHEA:14357]
  FMN + ATP + H(+) = FAD + diphosphate [RHEA:17237]
